GDP-L-fucose biosynthesis via de novo pathway in Microbacterium enclense

Class: Nucleotide-sugar biosynthesis. Proteins placed by automatic annotation (unreviewed entries).

Sub-pathway: GDP-L-fucose from GDP-alpha-D-mannose
Step 2 of 2: GDP-L-fucose synthase (EC 1.1.1.271). Genes: fcl (SAMN05216418_1074, A0A1G6HFR1)
  GDP-beta-L-fucose + NADP(+) = GDP-4-dehydro-alpha-D-rhamnose + NADPH + H(+) [RHEA:18885]
